# Valine, leucine and isoleucine degradation - Ligilactobacillus salivarius CECT 5713
KEGG pathway lsi00280
Organism: Ligilactobacillus salivarius CECT 5713 (Prokaryotes > Bacteria > Bacilli > Ligilactobacillus)
Projected from a reference pathway through KEGG orthologs, so not all of it need apply to this organism.
Class: Metabolism > Amino acid metabolism

Reactions:
L-Leucine <=> 4-Methyl-2-oxopentanoate. L-Leucine + 2-Oxoglutarate <=> 4-Methyl-2-oxopentanoate + L-Glutamate (R01090, EC 2.6.1.42). Catalysed by branched-chain amino acid aminotransferase: ilvE (HN6_00051).
Enzyme N6-(dihydrolipoyl)lysine => Enzyme N6-(lipoyl)lysine. Enzyme N6-(dihydrolipoyl)lysine + NAD+ <=> Enzyme N6-(lipoyl)lysine + NADH + H+ (R07618, EC 1.8.1.4). Catalysed by dihydrolipoyl dehydrogenase: lpd (HN6_00133).
Acetyl-CoA + Acetoacetyl-CoA => (S)-3-Hydroxy-3-methylglutaryl-CoA. (S)-3-Hydroxy-3-methylglutaryl-CoA + CoA <=> Acetyl-CoA + H2O + Acetoacetyl-CoA (R01978, EC 2.3.3.10). Catalysed by hydroxymethylglutaryl-CoA synthase: HN6_00481.
(S)-3-Hydroxyisobutyrate <=> (S)-Methylmalonate semialdehyde. (S)-3-Hydroxyisobutyrate + NAD+ <=> (S)-Methylmalonate semialdehyde + NADH + H+ (R05066, EC 1.1.1.31). Catalysed by 3-hydroxyisobutyrate dehydrogenase: mmsB (HN6_00007).
L-Valine <=> 3-Methyl-2-oxobutanoic acid. L-Valine + 2-Oxoglutarate <=> 3-Methyl-2-oxobutanoic acid + L-Glutamate (R01214, EC 2.6.1.42). Catalysed by branched-chain amino acid aminotransferase: ilvE.
L-Isoleucine <=> (S)-3-Methyl-2-oxopentanoic acid. L-Isoleucine + 2-Oxoglutarate <=> (S)-3-Methyl-2-oxopentanoic acid + L-Glutamate (R02199, EC 2.6.1.42). Catalysed by branched-chain amino acid aminotransferase: ilvE.

Compounds on the reference map, across all species:
Acetyl-CoA; Thiamin diphosphate; Succinyl-CoA; Propanoyl-CoA; L-Leucine; 3-Methyl-2-oxobutanoic acid; Acetoacetate; L-Valine; 4-Methyl-2-oxopentanoate; Acetoacetyl-CoA; 2-Methyl-3-oxopropanoate; (S)-3-Hydroxy-3-methylglutaryl-CoA; L-Isoleucine; 2-Methylpropanoyl-CoA; (S)-3-Methyl-2-oxopentanoic acid; (S)-Methylmalonyl-CoA; (R)-3-Amino-2-methylpropanoate; (R)-Methylmalonyl-CoA; Methylmalonate; 3-Methylbutanoyl-CoA; 3-Methylcrotonyl-CoA; 3-Methylglutaconyl-CoA; L-3-Aminoisobutanoate; 2-Methylacetoacetyl-CoA; 2-Methylbut-2-enoyl-CoA; 2-Methylprop-2-enoyl-CoA; (2S,3S)-3-Hydroxy-2-methylbutanoyl-CoA; Branched chain fatty acid; 3-Hydroxyisovaleryl-CoA; (S)-3-Hydroxyisobutyryl-CoA; (S)-3-Hydroxyisobutyrate; (S)-Methylmalonate semialdehyde; Enzyme N6-(lipoyl)lysine; Enzyme N6-(dihydrolipoyl)lysine; 3-Methyl-1-hydroxybutyl-ThPP; [Dihydrolipoyllysine-residue (2-methylpropanoyl)transferase] S-(3-methylbutanoyl)dihydrolipoyllysine; 2-Methyl-1-hydroxypropyl-ThPP; [Dihydrolipoyllysine-residue (2-methylpropanoyl)transferase] S-(2-methylpropanoyl)dihydrolipoyllysine; 2-Methyl-1-hydroxybutyl-ThPP; [Dihydrolipoyllysine-residue (2-methylpropanoyl)transferase] S-(2-methylbutanoyl)dihydrolipoyllysine; (S)-2-Methylbutanoyl-CoA; 3-Hydroxyisovalerate

Related pathways:
Citrate cycle (TCA cycle); Pyrimidine metabolism; Valine, leucine and isoleucine biosynthesis; Propanoate metabolism; Terpenoid backbone biosynthesis
